A KEGG organism pathway
Organism: Papio anubis (olive baboon) (Eukaryotes > Animals > Mammals > Primates)
Genes are placed on KEGG's reference pathway by orthology. The organism may not use every step.

[Genes]
100997559: DNA polymerase delta catalytic subunit isoform X2 [K02327; EC 2.7.7.7]
POLD2 (101012085): DNA polymerase delta subunit 2 isoform X1 [K02328]
SSBP1 (101026290): single-stranded DNA-binding protein, mitochondrial isoform X3 [K03111]
POLD3 (101023456): DNA polymerase delta subunit 3 isoform X1 [K03504]
POLD4 (101019925): DNA polymerase delta subunit 4 isoform X1 [K03505]
PCNA (101016590): proliferating cell nuclear antigen [K04802]
RPA1 (101017924): replication protein A 70 kDa DNA-binding subunit isoform X1 [K07466]
MLH1 (101013658): DNA mismatch repair protein Mlh1 isoform X3 [K08734]
MSH2 (101005434): DNA mismatch repair protein Msh2 [K08735]
MSH3 (101002001): DNA mismatch repair protein Msh3 isoform X1 [K08736]
MSH6 (101006470): DNA mismatch repair protein Msh6 isoform X2 [K08737]
MLH3 (101019178): DNA mismatch repair protein Mlh3 isoform X1 [K08739]
RPA2 (101004377): replication protein A 32 kDa subunit isoform X1 [K10739]
RPA3 (101019820): replication protein A 14 kDa subunit [K10740]
RPA4 (101021390): replication protein A 30 kDa subunit [K10741]
EXO1 (100999751): exonuclease 1 [K10746; EC 3.1.-.-]
LIG1 (101003042): LOW QUALITY PROTEIN: DNA ligase 1 [K10747; EC 6.5.1.1, 6.5.1.6, 6.5.1.7]
RFC1 (101002449): replication factor C subunit 1 [K10754]
RFC4 (101016627): replication factor C subunit 4 isoform X1 [K10755]
RFC2 (101017332): replication factor C subunit 2 isoform X1 [K10755]
RFC5 (101026603): replication factor C subunit 5 isoform X1 [K10756]
RFC3 (101026886): replication factor C subunit 3 isoform X2 [K10756]
PMS2 (101015014): LOW QUALITY PROTEIN: mismatch repair endonuclease PMS2 [K10858]

This pathway is Mismatch repair - Papio anubis (olive baboon).
KEGG pathway panu03430
Class: Genetic Information Processing > Replication and repair
